# DNA damage response > DNA repair polymerase activities > DNA polymerase zeta heterodimer > catalytic subunit REV3

Organism: Triticum aestivum
Source: MapMan bin assignment (PLAZA 5.0)

Genes assigned to this bin (3):
- LOC123043780 (DNA polymerase zeta catalytic subunit-like)
- LOC123051636 (DNA polymerase zeta catalytic subunit)
- LOC123187570 (DNA polymerase zeta catalytic subunit-like)

Identifier: 14.2.6.1
Parent bin: DNA damage response > DNA repair polymerase activities > DNA polymerase zeta heterodimer
